16bestgem Nannochloropsis gaditana: sulfide oxidation IV (metazoa)
Organism: Microchloropsis gaditana
3 reactions and 10 genes.

reaction | equation | compartment | EC | gene rule | PMID
SULFITE-OXIDASE-RXN: Sulfite:oxygen oxidoreductase | sulfite + dioxygen + H2O => hydrogen peroxide + sulfate | cytosol | - | (Naga_101580g1 and Naga_100899g1) or (Naga_100699g1) or (Naga_101580g1) or (Naga_100899g1) | -
RXN-19036 | hydrogen sulfide + glutathione + an electron-transfer quinone => S-sulfanylglutathione + an electron-transfer quinol | cytosol | - | Naga_100106g13 and Naga_101203g1 | -
RXN-19040: rhodanese domain protein | S-sulfanylglutathione + sulfite + H+ => glutathione + thiosulfate | cytosol | - | (Naga_100084g13) or (Naga_100016g40) or (Naga_100330g5) or (Naga_100789g2) or (Naga_100162g8) | -

Genes: Naga_100106g13, Naga_101203g1, Naga_100084g13, Naga_100016g40, Naga_100330g5, Naga_100789g2, Naga_100162g8, Naga_101580g1, Naga_100899g1, Naga_100699g1